Metabolic network rhea_CLOBH of Clostridium botulinum (strain Hall / ATCC 3502 / NCTC 13319 / Type A): one group of reactions.

- biotin synthase: (4R,5S)-dethiobiotin + 2 reduced [2Fe-2S]-[ferredoxin] + (sulfur carrier)-SH + 2 S-adenosyl-L-methionine <=> 2 oxidized [2Fe-2S]-[ferredoxin] + (sulfur carrier)-H + 2 5'-deoxyadenosine + biotin + 2 L-methionine [generic compartment 1]. Genes: CBO2259
- tRNA-2-methylthio-N(6)-dimethylallyladenosine synthase: N(6)-dimethylallyladenosine(37) in tRNA + (sulfur carrier)-SH + AH2 + 2 S-adenosyl-L-methionine <=> 2-methylsulfanyl-N(6)-dimethylallyladenosine(37) in tRNA + (sulfur carrier)-H + S-adenosyl-L-homocysteine + 5'-deoxyadenosine + A + L-methionine [generic compartment 1]. Genes: CBO1801
- [ribosomal protein uS12] (aspartate(89)-C(3))-methylthiotransferase: 3-methylsulfanyl-L-aspartate(89)-[ribosomal protein uS12]-hydrogen + (sulfur carrier)-H + S-adenosyl-L-homocysteine + 5'-deoxyadenosine + A + L-methionine <=> L-aspartate(89)-[ribosomal protein uS12]-hydrogen + (sulfur carrier)-SH + AH2 + 2 S-adenosyl-L-methionine [generic compartment 1]. Genes: CBO2407
- cysteine desulfurase: (sulfur carrier)-SH + L-alanine <=> (sulfur carrier)-H + L-cysteine [generic compartment 1]. Genes: CBO2568
- tRNA-uridine 2-sulfurtransferase: L-cysteinyl-[protein] + 2-thiouridine(34) in tRNA + diphosphate + AMP + A <=> S-sulfanyl-L-cysteinyl-[protein] + uridine(34) in tRNA + AH2 + ATP [generic compartment 1]. Genes: CBO1185 or CBO2905

Group: Transferases: transferring sulfur-containing groups (EC 2.8)
